One subsystem of EMBL GEMs Chitinophaga eiseniae DSM 22224, a genome-scale metabolic model of Chitinophaga eiseniae DSM 22224: 7 reactions and 4 genes.
The model file names no subsystems; reactions are grouped by the subsystem or pathway that their identifiers have in BiGG, VMH, KEGG or MetaCyc, so a group may be only a fragment of its pathway.

1. Nicotinate-mononucleotide adenylyltransferase, EC 6.3.5.1
   ATP + Deamino-NAD+ + L-Glutamine + H2O => AMP + L-Glutamate + H+ + NAD+ + Diphosphate  (cytosol)
   Genes: WP_078669195.1

2. Nicotinate D-ribonucleotide synthase (ATP), EC 2.7.1.173
   ATP + Nicotinate D-ribonucleoside => ADP + H+ + Nicotinate D-ribonucleotide  (cytosol)

3. 5'-nucleotidase, EC 3.1.3.5
   H2O + Nicotinate D-ribonucleotide => Phosphate + Nicotinate D-ribonucleoside  (cytosol)
   Genes: WP_078668910.1

4. Nicotinamide ribonucleotide phosphohydrolase, EC 3.1.3.5
   H2O + NMN => Phosphate + N Ribosylnicotinamide C11H15N2O5  (cytosol)
   Genes: WP_078668910.1

5. Purine nucleoside phosphorylase, EC 2.4.2.1
   Phosphate + N Ribosylnicotinamide C11H15N2O5 <=> H+ + Nicotinamide + Alpha-D-Ribose 1-phosphate  (cytosol)
   Genes: WP_078671859.1

6. NMN synthetase, EC 2.4.2.12
   H+ + Nicotinamide + 5-Phospho-alpha-D-ribose 1-diphosphate => NMN + Diphosphate  (cytosol)
   Genes: WP_078669551.1

7. Nucleotide phosphatase, EC 2.4.2.1
   H+ + Nicotinate + Alpha-D-Ribose 1-phosphate => Phosphate + Nicotinate D-ribonucleoside  (cytosol)
   Genes: WP_078671859.1

Subsystem: NAD Metabolism